A KEGG organism pathway
Organism: Cycloclasticus sp. P1 (Prokaryotes > Bacteria > other Gammaproteobacteria > Cycloclasticus)
Derived from the reference map by orthology, which does not show that the pathway is active here.

Interactions and regulation (reference wiring, genes placed by orthology)
* C18G peptide activates phoQ.
* phoQ activates Q91_1175 [phoP].
* Q91_1931 [acrA] binds Q91_1932 [acrB].
* The complex of Q91_1931 [acrA] + Q91_1932 [acrB] binds Q91_0177 [tolC].
* lpxA-2 activates KDO2-lipid A.

Genes
* phoQ (Q91_1174): ATPase, histidine kinase-, DNA gyrase B-, and HSP90-like domain protein [K07637; EC 2.7.13.3]
* Q91_1175: Response regulator consisting of a CheY-like receiver domain and a winged-helix DNA-binding domain protein [K07660]
* Q91_1556: N-acetylmuramoyl-L-alanine amidase domain protein [K01448; EC 3.5.1.28]
* Q91_1072: Serine protease MucD/AlgY associated with sigma factor RpoE [K04771; EC 3.4.21.107]
* Q91_0936: Protease Do-like protein [K04771; EC 3.4.21.107]
* dsbA (Q91_0205): Thiol-disulfide isomerase / thioredoxin [K03673; EC 1.8.4.15]
* Q91_1931: Efflux transporter, RND family, MFP subunit [K03585]
* Q91_1932: RND family multidrug efflux transporter [K18138]
* Q91_0177: Outer membrane protein, tolC-like protein [K12340]
* lpxA-2 (Q91_1022): Acyl-[acyl-carrier-protein]-UDP-N-acetylglucosam ine O-acyltransferase [K00677; EC 2.3.1.129]

This pathway is Cationic antimicrobial peptide (CAMP) resistance - Cycloclasticus sp. P1.
KEGG pathway cyq01503
Class: Human Diseases > Drug resistance: antimicrobial

Cationic antimicrobial peptides (CAMPs) play an important role in host defense against microbial infection and are key components of the innate immune response. These are found among all classes of life ranging from prokaryotes to humans. In addition to the natural peptides, thousands of synthetic variants have been produced. CAMPs weaken the integrity of the bacterial inner and outer membranes and subsequently kill bacterial cells. On the other hand, bacteria have developed a number of mechanisms against CAMPs. These resistance mechanisms include decreased affinity to CAMPs by substitution of anionic cell surface constituents with cationic molecules; biosynthesis and crosslinking of cell envelope components; external trapping mechanisms that bind or neutralize the CAMPs by direct secretion of proteins, or the release of CAMPs binding molecules from the host cell surface; membrane efflux pumps; and production of peptidases.
